One subsystem of EMBL GEMs Sulfobacillus thermosulfidooxidans DSM 9293, a genome-scale metabolic model of Sulfobacillus thermosulfidooxidans DSM 9293: 5 reactions and 4 genes.
The model file names no subsystems; reactions are grouped by the subsystem or pathway that their identifiers have in BiGG, VMH, KEGG or MetaCyc, so a group may be only a fragment of its pathway.

1. Nicotinate-mononucleotide adenylyltransferase, EC 6.3.5.1
   ATP + Deamino-NAD+ + L-Glutamine + H2O => AMP + L-Glutamate + H+ + NAD+ + Diphosphate  (cytosol)
   Genes: WP_084660612.1

2. Nicotinamide ribonucleotide phosphohydrolase, EC 3.1.3.5
   H2O + NMN => Phosphate + N Ribosylnicotinamide C11H15N2O5  (cytosol)
   Genes: WP_020373095.1 or WP_020374917.1 or WP_084660632.1

3. Purine nucleoside phosphorylase, EC 2.4.2.1
   Phosphate + N Ribosylnicotinamide C11H15N2O5 <=> H+ + Nicotinamide + Alpha-D-Ribose 1-phosphate  (cytosol)

4. Nicotinate D-ribonucleotide synthase (ATP), EC 2.7.1.173
   ATP + Nicotinate D-ribonucleoside => ADP + H+ + Nicotinate D-ribonucleotide  (cytosol)
   Genes: WP_020374917.1 or WP_084660632.1

5. 5'-nucleotidase, EC 3.1.3.5
   H2O + Nicotinate D-ribonucleotide => Phosphate + Nicotinate D-ribonucleoside  (cytosol)
   Genes: WP_020373095.1

Subsystem: NAD Metabolism